# Phytohormone action > auxin > transport > polar auxin transport > regulatory kinase (PINOID)

Organism: Brassica napus
Source: MapMan bin assignment (PLAZA 5.0)

Genes assigned to this bin (3):
- A04p26520
- A05p11010
- C04p14130

Identifier: 11.2.4.1.2
Parent bin: Phytohormone action > auxin > transport > polar auxin transport
